Glycine biosynthesis in Paracellulophaga baltica

Class: Amino-acid biosynthesis. Proteins placed by automatic annotation (unreviewed entries).

Sub-pathway: glycine from L-serine
Step 1 of 1: glycine hydroxymethyltransferase (EC 2.1.2.1). Genes: glyA (SAMN04487992_10690, A0A1G7HI30)
  (6R)-5,10-methylene-5,6,7,8-tetrahydrofolate + glycine + H2O = (6S)-5,6,7,8-tetrahydrofolate + L-serine [RHEA:15481]
